UMP biosynthesis via de novo pathway in Marinitoga hydrogenitolerans DSM 16785

Class: Pyrimidine metabolism. Proteins placed by automatic annotation (unreviewed entries).

Sub-pathway: (S)-dihydroorotate from bicarbonate
Step 2 of 3: aspartate carbamoyltransferase (EC 2.1.3.2). Genes: SAMN02745164_00951 (A0A1M4VJ29)
  carbamoyl phosphate + L-aspartate = N-carbamoyl-L-aspartate + phosphate + H(+) [RHEA:20013]

Sub-pathway: UMP from orotate
Step 1 of 2: orotate phosphoribosyltransferase (EC 2.4.2.10). Genes: pyrE (SAMN02745164_00946, A0A1M4VIE7)
  orotidine 5'-phosphate + diphosphate = orotate + 5-phospho-alpha-D-ribose 1-diphosphate [RHEA:10380]
Step 2 of 2: orotidine-5'-phosphate decarboxylase (EC 4.1.1.23). Genes: SAMN02745164_00947 (A0A1M4VIL5)
  orotidine 5'-phosphate + H(+) = UMP + CO2 [RHEA:11596]

Not placed at a step:
Member. Genes: pyrD (SAMN02745164_00948, A0A1M4VIM6)
  (S)-dihydroorotate + A = orotate + AH2 [RHEA:18073]
Member: dihydrouracil dehydrogenase (NAD(+)) (EC 1.3.1.1). Genes: SAMN02745164_01241 (A0A1M4WQS5)
  5,6-dihydrouracil + NAD(+) = uracil + NADH + H(+) [RHEA:20189]
  5,6-dihydrothymine + NAD(+) = thymine + NADH + H(+) [RHEA:28791]
